Organism: Bremerella cremea. Proteins placed by automatic annotation (unreviewed entries).

Sub-pathway: malonyl-CoA from acetyl-CoA
Step 1 of 1: biotin carboxylase (EC 6.3.4.14). Genes: accC (DTL42_20745, A0A368KJS7)
  N(6)-biotinyl-L-lysyl-[protein] + hydrogencarbonate + ATP = N(6)-carboxybiotinyl-L-lysyl-[protein] + ADP + phosphate + H(+) [RHEA:13501]
Step 1 of 1: acetyl-CoA carboxytransferase (EC 2.1.3.15). Genes: accD (DTL42_23970, A0A368KLD9), accA (DTL42_22195, A0A368KP27)
  N(6)-carboxybiotinyl-L-lysyl-[protein] + acetyl-CoA = N(6)-biotinyl-L-lysyl-[protein] + malonyl-CoA [RHEA:54728]

Pathway: malonyl-CoA biosynthesis (lipid metabolism) in Bremerella cremea.
